A KEGG organism pathway
Organism: Nibricoccus aquaticus HZ-65 (Prokaryotes > Bacteria > Verrucomicrobiota > Nibricoccus)
The steps and any description are KEGG's general ones. This genome's genes are matched to them by orthology.

Reaction sequence 1:
Step 1: Sulfate <=> Adenylyl sulfate. ATP + Sulfate <=> Diphosphate + Adenylyl sulfate (R00529, EC 2.7.7.4). Catalysed by sulfate adenylyltransferase subunit 1: CMV30_00865; sulfate adenylyltransferase subunit 2: CMV30_00870.
Step 2: Adenylyl sulfate => 3'-Phosphoadenylyl sulfate. ATP + Adenylyl sulfate <=> ADP + 3'-Phosphoadenylyl sulfate (R00509, EC 2.7.1.25). Catalysed by adenylylsulfate kinase: cysC (CMV30_00875).
Step 3: 3'-Phosphoadenylyl sulfate => Sulfite. Thioredoxin + 3'-Phosphoadenylyl sulfate <=> Thioredoxin disulfide + Sulfite + Adenosine 3',5'-bisphosphate (R02021, EC 1.8.4.8). Catalysed by phosphoadenosine phosphosulfate reductase: CMV30_16130.
Step 4: Sulfite <=> Hydrogen sulfide. Hydrogen sulfide + 3 NADP+ + 3 H2O <=> Sulfite + 3 NADPH + 3 H+ (R00858, EC 1.8.1.2). Catalysed by sulfite reductase (NADPH) flavoprotein alpha-component: CMV30_00415, CMV30_16380; sulfite reductase (NADPH) hemoprotein beta-component: CMV30_01230.

Reaction sequence 2:
Step 1: L-Serine => O-Acetyl-L-serine. L-Serine + Acetyl-CoA <=> O-Acetyl-L-serine + CoA (R00586, EC 2.3.1.30). Catalysed by serine O-acetyltransferase: CMV30_02160.
Step 2: O-Acetyl-L-serine + Hydrogen sulfide => L-Cysteine. O-Acetyl-L-serine + Hydrogen sulfide <=> L-Cysteine + Acetate (R00897, EC 2.5.1.47). Catalysed by cysteine synthase: cysK (CMV30_01730), cysK (CMV30_15195).

Further reactions:
- 3'-Phosphoadenylyl sulfate => Adenylyl sulfate. 3'-Phosphoadenylyl sulfate + H2O <=> Adenylyl sulfate + Orthophosphate (R00508, EC 3.1.3.7). Catalysed by bifunctional oligoribonuclease and PAP phosphatase NrnA: CMV30_00255.
- O-Succinyl-L-homoserine + Hydrogen sulfide => Succinate + L-Homocysteine. O-Succinyl-L-homoserine + Hydrogen sulfide <=> L-Homocysteine + Succinate (R01288, EC 2.5.1.48). Catalysed by cystathionine gamma-synthase: CMV30_06355.
- Thiosulfate => Sulfite. Thiosulfate + Cyanide ion <=> Sulfite + Thiocyanate (R01931, EC 2.8.1.1). Catalysed by thiosulfate/3-mercaptopyruvate sulfurtransferase: CMV30_15685.
- L-Homoserine => O-Succinyl-L-homoserine. Succinyl-CoA + L-Homoserine <=> CoA + O-Succinyl-L-homoserine (R01777, EC 2.3.1.46). Catalysed by homoserine O-acetyltransferase/O-succinyltransferase: CMV30_07335.

Other genes on the map:
- CMV30_15170: hypothetical protein [K02048]
- CMV30_15160: sulfate transporter subunit [K23163]
- cysT (CMV30_15180): sulfate ABC transporter permease subunit CysT [K02046]
- cysW (CMV30_15185): sulfate ABC transporter permease subunit CysW [K02047]
- CMV30_15190: sulfate ABC transporter ATP-binding protein [K02045; EC 7.3.2.3]
- CMV30_15220: aliphatic sulfonate ABC transporter substrate-binding protein [K15553]
- CMV30_15230: ABC transporter permease [K15554]
- CMV30_15225: nitrate/sulfonate/bicarbonate ABC transporter ATP-binding protein [K15555; EC 7.6.2.14]

This pathway is Sulfur metabolism - Nibricoccus aquaticus HZ-65.
KEGG pathway vbh00920
Class: Metabolism > Energy metabolism

Modules complete in this genome:
- Cysteine biosynthesis, serine => cysteine (M00021)
- Assimilatory sulfate reduction, sulfate => H2S (M00176)
